Regulon: Pavir.5KG682500 targets (part 3 of 10)
Species: Panicum virgatum
Database: PlantRegMap

Genes with the motif in their promoter, continued:
Pavir.9KG450700 Pavir.8KG236300 Pavir.6NG182900 Pavir.J336200 Pavir.1KG453400 Pavir.2KG028000 Pavir.3KG402600 Pavir.2KG502500 Pavir.9NG220300 Pavir.5NG468500 Pavir.9NG014300 Pavir.5NG379000 Pavir.9KG614900 Pavir.2NG266100 Pavir.7NG320700 Pavir.1NG424900 Pavir.4KG031400 Pavir.8KG391600 Pavir.3KG068200 Pavir.6KG257000 Pavir.1KG145600 Pavir.J213600 Pavir.J320000 Pavir.4KG032300 Pavir.8KG170000
Pavir.3KG486500 Pavir.4NG337100 Pavir.2NG634600 Pavir.J192700 Pavir.3KG307800 Pavir.J474900 Pavir.9NG743700 Pavir.4KG357500 Pavir.6KG091100 Pavir.2KG501100 Pavir.2NG159200 Pavir.9NG593000 Pavir.1KG546300 Pavir.2KG348400 Pavir.7NG269200 Pavir.4KG333900 Pavir.4KG235000 Pavir.3KG256500 Pavir.8KG269900 Pavir.4NG100400 Pavir.4KG251100 Pavir.4KG092100 Pavir.9KG335600 Pavir.1NG508600 Pavir.J279800
Pavir.2KG011800 Pavir.9KG356000 Pavir.2KG071300 Pavir.7KG309800 Pavir.4KG315700 Pavir.9KG387800 Pavir.9KG125800 Pavir.9NG410800 Pavir.6KG016900 Pavir.4NG284400 Pavir.8NG006300 Pavir.6KG374700 Pavir.4NG101300 Pavir.8KG157900 Pavir.5KG666600 Pavir.J179500 Pavir.2KG109800 Pavir.8KG288200 Pavir.3NG208800 Pavir.J197300 Pavir.6NG014500 Pavir.7NG274000 Pavir.2NG590600 Pavir.7NG212300 Pavir.2KG464000
Pavir.9KG396800 Pavir.6NG341600 Pavir.5KG514100 Pavir.9NG772700 Pavir.J572900 Pavir.9KG200300 Pavir.5KG570000 Pavir.7KG234700 Pavir.2NG630200 Pavir.1NG455000 Pavir.1KG002800 Pavir.7NG382100 Pavir.8NG236100 Pavir.8KG078800 Pavir.9NG055900 Pavir.9KG322800 Pavir.3KG322200 Pavir.2KG539000 Pavir.5NG526700 Pavir.6NG235000 Pavir.9KG006200 Pavir.9NG587600 Pavir.5KG274600 Pavir.1NG094100 Pavir.5KG427500
Pavir.J247900 Pavir.J280100 Pavir.8NG084200 Pavir.2KG122400 Pavir.5KG140900 Pavir.9KG482400 Pavir.9NG218700 Pavir.4KG067200 Pavir.6NG285100 Pavir.J054200 Pavir.6NG204200 Pavir.4NG274200 Pavir.2NG045800 Pavir.3KG542200 Pavir.5KG115900 Pavir.6NG231400 Pavir.9KG166000 Pavir.2KG420900 Pavir.J422500 Pavir.9KG039300 Pavir.7NG003000 Pavir.8KG182300 Pavir.1NG078300 Pavir.9NG448200 Pavir.4NG058700
Pavir.2KG444900 Pavir.5KG558400 Pavir.5NG406000 Pavir.6NG231900 Pavir.6NG021600 Pavir.7KG144900 Pavir.1NG440200 Pavir.9KG140200 Pavir.9NG667000 Pavir.1NG009600 Pavir.1NG072700 Pavir.1KG378900 Pavir.8NG256500 Pavir.7NG244800 Pavir.7NG306300 Pavir.9KG142700 Pavir.1NG470100 Pavir.3KG053200 Pavir.J276400 Pavir.5KG456200 Pavir.1NG505100 Pavir.4NG098700 Pavir.6KG335600 Pavir.8KG067000 Pavir.5KG547600
Pavir.3KG369800 Pavir.9NG293900 Pavir.2KG237700 Pavir.8KG034100 Pavir.2KG071700 Pavir.J368600 Pavir.7KG145200 Pavir.2NG079000 Pavir.9NG548600 Pavir.7NG423000 Pavir.7KG299900 Pavir.9NG159400 Pavir.6KG320000 Pavir.2KG136200 Pavir.5NG549600 Pavir.8NG072300 Pavir.9NG708600 Pavir.6NG120600 Pavir.7KG404200 Pavir.1NG546500 Pavir.3KG253600 Pavir.4NG095400 Pavir.5NG294600 Pavir.1NG341000 Pavir.4NG152900
Pavir.8NG320000 Pavir.5NG414800 Pavir.1NG241700 Pavir.1KG523700 Pavir.9NG061800 Pavir.2KG566100 Pavir.6KG057200 Pavir.9KG644700 Pavir.1NG351700 Pavir.1KG401100 Pavir.9KG466800 Pavir.2KG140200 Pavir.4NG081600 Pavir.1KG414100 Pavir.9KG156800 Pavir.9KG026100 Pavir.9KG160000 Pavir.9KG288000 Pavir.2KG142100 Pavir.5KG150700 Pavir.2NG200300 Pavir.7KG189300 Pavir.9NG128300 Pavir.7KG172200 Pavir.6NG053500
Pavir.7KG110000 Pavir.J765900 Pavir.9KG642400 Pavir.1KG182200 Pavir.7KG120800 Pavir.2NG258800 Pavir.J671500 Pavir.1NG379200 Pavir.1NG008600 Pavir.J181100 Pavir.6KG133400 Pavir.2NG404800 Pavir.6KG313700 Pavir.4KG238000 Pavir.1NG523300 Pavir.5KG457400 Pavir.3KG340400 Pavir.9NG265100 Pavir.8KG156200 Pavir.5KG499500 Pavir.7NG141000 Pavir.9NG288200 Pavir.2KG312700 Pavir.7KG193700 Pavir.1KG045300
Pavir.6NG102600 Pavir.2NG385000 Pavir.1KG377500 Pavir.1NG052400 Pavir.4KG165800 Pavir.9KG195000 Pavir.7KG103400 Pavir.4KG195600 Pavir.7KG159300 Pavir.5NG167400 Pavir.9KG565000 Pavir.5NG195900 Pavir.9NG691800 Pavir.9KG520700 Pavir.9KG249800 Pavir.3KG344700 Pavir.4KG093200 Pavir.2KG515700 Pavir.5NG435800 Pavir.4NG013900 Pavir.9NG704500 Pavir.5KG202600 Pavir.3NG328800 Pavir.9KG228700 Pavir.2KG337700
Pavir.3KG120100 Pavir.4NG330500 Pavir.3NG282800 Pavir.1KG020100 Pavir.3KG079700 Pavir.4KG392400 Pavir.1NG308700 Pavir.1KG232800 Pavir.2NG640800 Pavir.9NG169100 Pavir.9NG222900 Pavir.7NG033000 Pavir.1KG037900 Pavir.4KG143200 Pavir.3KG309700 Pavir.8NG354600 Pavir.1NG488400 Pavir.9NG016400 Pavir.5KG407900 Pavir.2NG073300 Pavir.3NG239700 Pavir.8NG267100 Pavir.7KG215900 Pavir.5NG344600 Pavir.3KG333200
Pavir.8NG180500 Pavir.4KG236000 Pavir.J111200 Pavir.2NG221700 Pavir.2KG391800 Pavir.9KG234300 Pavir.9NG853300 Pavir.1KG413000 Pavir.9NG005100 Pavir.4KG003000 Pavir.9NG590100 Pavir.7KG371900 Pavir.9KG406500 Pavir.4KG272200 Pavir.7KG012100 Pavir.3KG204900 Pavir.9NG846200 Pavir.4KG010400 Pavir.9KG639700 Pavir.5NG349700 Pavir.9NG757900 Pavir.5NG610700 Pavir.9KG063500 Pavir.2NG242600 Pavir.5KG460700
Pavir.8KG351200 Pavir.1NG467700 Pavir.4KG063700 Pavir.5NG593600 Pavir.2KG380600 Pavir.2KG516700 Pavir.J546000 Pavir.6NG175200 Pavir.J355200 Pavir.1KG312500 Pavir.9NG011100 Pavir.4NG184000 Pavir.1NG541100 Pavir.6NG272500 Pavir.J216600 Pavir.7KG429200 Pavir.8KG038700 Pavir.5NG187200 Pavir.5KG469800 Pavir.6NG311700 Pavir.7NG383800 Pavir.5NG115100 Pavir.1KG001800 Pavir.7NG019300 Pavir.6KG306000
Pavir.2KG458500 Pavir.J779400 Pavir.7KG206100 Pavir.1KG516300 Pavir.6NG104500 Pavir.1KG162800 Pavir.9NG443100 Pavir.5NG631100 Pavir.5NG009400 Pavir.9KG515300 Pavir.7NG345300 Pavir.9KG222300 Pavir.2KG110900 Pavir.9KG230400 Pavir.6KG053500 Pavir.6KG208800 Pavir.J591100 Pavir.4NG336500 Pavir.J121300 Pavir.7NG373700 Pavir.1KG132800 Pavir.3KG197200 Pavir.5NG166300 Pavir.5KG274500 Pavir.9NG003700
Pavir.6NG314700 Pavir.9NG479500 Pavir.2KG441500 Pavir.5NG168300 Pavir.5KG202000 Pavir.1KG100000 Pavir.9KG072800 Pavir.4KG145600 Pavir.9NG548100 Pavir.2NG372700 Pavir.3KG373900 Pavir.3KG430900 Pavir.J081400 Pavir.2NG075100 Pavir.J193500 Pavir.7NG418900 Pavir.2NG092700 Pavir.4NG196400 Pavir.3KG105300 Pavir.9NG457900 Pavir.2NG512000 Pavir.1KG300000 Pavir.2KG539800 Pavir.3NG226500 Pavir.7NG281100
Pavir.8KG174900 Pavir.9KG363900 Pavir.2NG194800 Pavir.3KG215900 Pavir.8KG315200 Pavir.9NG241300 Pavir.4NG307000 Pavir.5KG606700 Pavir.6NG171800 Pavir.9NG778300 Pavir.3KG321200 Pavir.4NG281400 Pavir.8NG087500 Pavir.8KG045000 Pavir.5NG538700 Pavir.J491100 Pavir.2KG048700 Pavir.6KG293300 Pavir.5NG621300 Pavir.5NG586000 Pavir.5NG307000 Pavir.5KG257500 Pavir.9NG782900 Pavir.1NG342500 Pavir.9NG837400
Pavir.1NG169700 Pavir.5KG162100 Pavir.9KG567500 Pavir.7NG312600 Pavir.2NG395900 Pavir.2KG147100 Pavir.2NG263300 Pavir.J280200 Pavir.5KG235700 Pavir.4KG350100 Pavir.4NG108100 Pavir.1KG344800 Pavir.3KG283600 Pavir.5NG514400 Pavir.5KG556900 Pavir.2NG225700 Pavir.2KG219900 Pavir.2KG141300 Pavir.7NG087100 Pavir.3NG098500 Pavir.5NG441200 Pavir.9NG777500 Pavir.5KG242400 Pavir.J766700 Pavir.J301200
Pavir.8KG260200 Pavir.8NG140900 Pavir.4NG038300 Pavir.7NG006000 Pavir.8KG034500 Pavir.8NG315700 Pavir.9KG593800 Pavir.8NG216400 Pavir.2NG528500 Pavir.6KG280400 Pavir.4NG087900 Pavir.2KG371300 Pavir.3NG258300 Pavir.5KG082100 Pavir.4KG036300 Pavir.2NG636800 Pavir.1KG135500 Pavir.3NG264600 Pavir.9NG471500 Pavir.4NG202900 Pavir.5KG730800 Pavir.2NG280200 Pavir.2NG342100 Pavir.9NG028100 Pavir.7KG172500
Pavir.6NG274200 Pavir.J226700 Pavir.8NG182100 Pavir.9KG388800 Pavir.4NG001100 Pavir.5NG184100 Pavir.9NG547200 Pavir.2KG460000 Pavir.2KG176900 Pavir.4NG270200 Pavir.J567300 Pavir.9NG469300 Pavir.7KG415400 Pavir.5KG027300 Pavir.5NG599400 Pavir.5KG414200 Pavir.2NG579600 Pavir.2KG040800 Pavir.8KG368100 Pavir.9NG375500 Pavir.J073700 Pavir.5NG198800 Pavir.4KG333300 Pavir.5NG382000 Pavir.9NG783700
Pavir.1NG198400 Pavir.5KG781200 Pavir.4KG133800 Pavir.5NG535800 Pavir.2NG452900 Pavir.8NG044600 Pavir.1KG057800 Pavir.1NG178200 Pavir.9NG657400 Pavir.4NG165100 Pavir.2KG103000 Pavir.6NG243900 Pavir.1KG461200 Pavir.2KG473200 Pavir.4KG054200 Pavir.3KG424600 Pavir.4KG056100 Pavir.4NG089200 Pavir.4KG214800 Pavir.5KG487600 Pavir.4NG248400 Pavir.5KG027700 Pavir.3NG102700 Pavir.5KG358300 Pavir.2NG637300
Pavir.8KG256600 Pavir.5NG127500 Pavir.9NG659000 Pavir.3NG263900 Pavir.2NG410900 Pavir.J640800 Pavir.5KG180100 Pavir.2KG171100 Pavir.3NG110400 Pavir.5KG040100 Pavir.6KG363000 Pavir.2KG537200 Pavir.6KG404700 Pavir.9KG367100 Pavir.5NG533000 Pavir.3KG180600 Pavir.J162900 Pavir.7NG064100 Pavir.6KG359300 Pavir.9NG246900 Pavir.9NG161700 Pavir.5KG621300 Pavir.7NG113900 Pavir.9NG791300 Pavir.4NG158300
Pavir.J571100 Pavir.2NG386000 Pavir.1KG267400 Pavir.2KG508500 Pavir.7NG140500 Pavir.1KG063500 Pavir.7NG359300 Pavir.8KG355600 Pavir.4NG303100 Pavir.5KG589000 Pavir.J697700 Pavir.J521100 Pavir.4KG039200 Pavir.4NG321400 Pavir.2KG216000 Pavir.4NG323100 Pavir.J603400 Pavir.4NG251800 Pavir.9NG325600 Pavir.8KG130500 Pavir.1NG288900 Pavir.2KG550700 Pavir.6NG046000 Pavir.5NG274100 Pavir.5KG007900
Pavir.6NG104000 Pavir.J298800 Pavir.5KG464100 Pavir.J340300 Pavir.8NG112700 Pavir.9NG363400 Pavir.2KG466500 Pavir.1NG006800 Pavir.8KG373200 Pavir.9KG320300 Pavir.6KG343700 Pavir.9KG367700 Pavir.7KG104300 Pavir.2KG280800 Pavir.3KG275600 Pavir.4NG331900 Pavir.5NG128000 Pavir.J352600 Pavir.6NG256500 Pavir.2NG160500 Pavir.9NG508700 Pavir.6NG211400 Pavir.4NG137200 Pavir.5NG117600 Pavir.8KG283900
Pavir.5KG689700 Pavir.9KG485300 Pavir.1KG555500 Pavir.9NG081200 Pavir.6KG376600 Pavir.7KG413600 Pavir.9KG541900 Pavir.5NG326200 Pavir.3NG100400 Pavir.1KG431700 Pavir.1NG404800 Pavir.5NG123600 Pavir.6NG234200 Pavir.5NG334300 Pavir.J640400 Pavir.3KG367800 Pavir.9NG783300 Pavir.2NG271700 Pavir.5KG411900 Pavir.J128700 Pavir.9KG215200 Pavir.9KG508500 Pavir.9KG651600 Pavir.J526800 Pavir.4KG172100
Pavir.7KG264900 Pavir.3KG533100 Pavir.7KG184400 Pavir.7NG336800 Pavir.1NG157400 Pavir.9KG114600 Pavir.5NG069000 Pavir.6KG034700 Pavir.3KG542600 Pavir.9NG162800 Pavir.9NG312500 Pavir.9NG742200 Pavir.2NG198200 Pavir.6KG039200 Pavir.6NG350300 Pavir.9KG272200 Pavir.1KG541700 Pavir.3KG131900 Pavir.2KG124900 Pavir.1NG112000 Pavir.9NG653300 Pavir.1KG182500 Pavir.9NG854900 Pavir.4KG071900 Pavir.1KG537300
Pavir.7KG162800 Pavir.8KG307400 Pavir.6KG323400 Pavir.1KG270600 Pavir.1NG475200 Pavir.9NG573600 Pavir.8NG058600 Pavir.J630000 Pavir.5NG244800 Pavir.3KG103900 Pavir.3NG226800 Pavir.5NG018800 Pavir.6KG390600 Pavir.5NG346400 Pavir.9KG442100 Pavir.5KG170400 Pavir.3KG330400 Pavir.1NG515000 Pavir.4NG140400 Pavir.6NG013600 Pavir.4KG135900 Pavir.4KG190200 Pavir.6NG258500 Pavir.2KG472100 Pavir.6NG119500
Pavir.2NG482900 Pavir.8KG245500 Pavir.1NG484500 Pavir.9NG200700 Pavir.5KG071000 Pavir.5NG600500 Pavir.8NG089700 Pavir.9KG399400 Pavir.2KG303600 Pavir.6KG185700 Pavir.4NG065500 Pavir.8KG026300 Pavir.1NG290800 Pavir.J086300 Pavir.J172300 Pavir.2NG633700 Pavir.3KG363300 Pavir.7NG247400 Pavir.2NG112400 Pavir.J033100 Pavir.J760000 Pavir.1NG329400 Pavir.9KG624500 Pavir.6KG337800 Pavir.6KG247100
Pavir.5KG564700 Pavir.5NG096900 Pavir.5KG626100 Pavir.2NG429100 Pavir.6KG203800 Pavir.6NG274400 Pavir.9KG094100 Pavir.4KG054800 Pavir.9NG366400 Pavir.9NG679400 Pavir.5NG182600 Pavir.4KG382200 Pavir.4KG295900 Pavir.6KG117600 Pavir.6NG254700 Pavir.3KG515000 Pavir.J619900 Pavir.8KG072800 Pavir.9KG073000 Pavir.3KG114500 Pavir.6KG212700 Pavir.7NG250900 Pavir.8KG363400 Pavir.2KG199700 Pavir.7NG178000
Pavir.5NG544600 Pavir.8KG259100 Pavir.2KG364700 Pavir.5KG401700 Pavir.5NG424900 Pavir.J114900 Pavir.7KG190700 Pavir.J408000 Pavir.8NG018800 Pavir.5NG453900 Pavir.1NG033800 Pavir.5NG578800 Pavir.1KG005900 Pavir.9KG254800 Pavir.1NG121500 Pavir.4NG218700 Pavir.4KG313600 Pavir.9NG213200 Pavir.5KG701800 Pavir.5NG217700 Pavir.J474500 Pavir.9NG403900 Pavir.1NG360000 Pavir.2NG553700 Pavir.1KG244400
Pavir.9NG758800 Pavir.J778100 Pavir.J034600 Pavir.6NG072600 Pavir.5KG154900 Pavir.6KG217400 Pavir.J776900 Pavir.1KG304300 Pavir.5NG293800 Pavir.6KG345700 Pavir.9NG621500 Pavir.1KG176000 Pavir.J105100 Pavir.7KG393100 Pavir.2NG496300 Pavir.6KG309000 Pavir.2NG447600 Pavir.2NG025700 Pavir.2NG283800 Pavir.9KG378300 Pavir.5NG486700 Pavir.7KG309300 Pavir.2NG417700 Pavir.9NG289800 Pavir.1NG081600
Pavir.3KG443300 Pavir.7KG020600 Pavir.5NG383100 Pavir.9KG220800 Pavir.1KG191800 Pavir.1NG157800 Pavir.5KG409100 Pavir.J720400 Pavir.7NG017600 Pavir.1KG445900 Pavir.5NG164100 Pavir.J197400 Pavir.4KG071300 Pavir.8NG050300 Pavir.8KG012600 Pavir.7NG035700 Pavir.1KG110100 Pavir.3NG154000 Pavir.8NG139700 Pavir.5KG702200 Pavir.6KG169900 Pavir.9NG173700 Pavir.1KG421600 Pavir.4NG320300 Pavir.3KG480100
Pavir.1NG096600 Pavir.7KG208100 Pavir.4NG190400 Pavir.6KG205100 Pavir.2NG637800 Pavir.6NG235300 Pavir.8KG256200 Pavir.7NG100800 Pavir.5NG342500 Pavir.7KG231200 Pavir.5NG210600 Pavir.2KG186700 Pavir.9NG101200 Pavir.6KG099900 Pavir.J609800 Pavir.7KG238400 Pavir.1KG443500 Pavir.7NG447900 Pavir.1NG041100 Pavir.9NG124600 Pavir.4NG169500 Pavir.5NG273100 Pavir.J545700 Pavir.6KG360800 Pavir.1NG194600
Pavir.7NG341100 Pavir.7KG380900 Pavir.7KG171700 Pavir.2KG519000 Pavir.9NG056200 Pavir.3KG207600 Pavir.9NG407000 Pavir.9NG365500 Pavir.1KG008500 Pavir.3KG506400 Pavir.4KG122800 Pavir.4NG324500 Pavir.7KG088800 Pavir.4KG097100 Pavir.4NG291900 Pavir.5NG149300 Pavir.9NG013900 Pavir.7NG326600 Pavir.4NG132700 Pavir.4NG242000 Pavir.6KG028500 Pavir.7KG342600 Pavir.7KG007300 Pavir.3NG044300 Pavir.J496700
Pavir.9KG414000 Pavir.9NG131100 Pavir.9NG585600 Pavir.6NG302500 Pavir.9NG805100 Pavir.2KG485700 Pavir.7KG081900 Pavir.4NG057400 Pavir.2KG354200 Pavir.9NG793000 Pavir.9KG410600 Pavir.1NG041500 Pavir.2NG209000 Pavir.1NG108400 Pavir.1KG172600 Pavir.2NG070900 Pavir.2NG452800 Pavir.2KG546900 Pavir.4KG402800 Pavir.8KG253800 Pavir.2NG276800 Pavir.4KG370700 Pavir.J638600 Pavir.J683500 Pavir.3NG196500
Pavir.9KG481000 Pavir.J778400 Pavir.3NG317200 Pavir.9KG437800 Pavir.3KG168800 Pavir.4KG057600 Pavir.J675800 Pavir.9KG491500 Pavir.5NG592100 Pavir.9NG843600 Pavir.1NG536000 Pavir.J487500 Pavir.7KG238200 Pavir.7KG273900 Pavir.3KG078300 Pavir.2KG004500 Pavir.1NG040600 Pavir.5KG732500 Pavir.J234400 Pavir.5NG354600 Pavir.7NG432400 Pavir.4KG218100 Pavir.6KG272200 Pavir.9KG159900 Pavir.5KG746700
Pavir.1NG080100 Pavir.8KG060100 Pavir.5NG284400 Pavir.4NG226500 Pavir.9NG008400 Pavir.8NG104700 Pavir.1KG031000 Pavir.5NG057600 Pavir.2NG448900 Pavir.9KG119900 Pavir.J353500 Pavir.J733800 Pavir.9KG531800 Pavir.7KG319900 Pavir.2KG296900 Pavir.9NG206900 Pavir.7NG183500 Pavir.6NG193100 Pavir.J168000 Pavir.9KG156000 Pavir.9NG577100 Pavir.7NG056200 Pavir.3NG113900 Pavir.J665600 Pavir.2KG317800
Pavir.1KG027100 Pavir.9NG660600 Pavir.J435400 Pavir.2NG148100 Pavir.9KG544100 Pavir.8NG333700 Pavir.J518900 Pavir.5KG219500 Pavir.5KG446200 Pavir.7NG213800 Pavir.5NG623200 Pavir.4NG332300 Pavir.8KG395300 Pavir.4NG306100 Pavir.2NG079700 Pavir.2NG595500 Pavir.J707700 Pavir.3KG187600 Pavir.2NG425200 Pavir.5NG534100 Pavir.J240500 Pavir.4KG344900 Pavir.9KG149100 Pavir.4KG071200 Pavir.2NG489900
Pavir.6KG201600 Pavir.4KG256300 Pavir.3KG290500 Pavir.J726400 Pavir.9KG087100 Pavir.4NG146000 Pavir.J651900 Pavir.2KG102700 Pavir.2KG544000 Pavir.6NG116500 Pavir.6NG006200 Pavir.2NG295500 Pavir.9NG023600 Pavir.J151900 Pavir.9KG041200 Pavir.4NG152800 Pavir.5KG315600 Pavir.9KG246800 Pavir.4NG190200 Pavir.4KG302700 Pavir.8KG331300 Pavir.2KG515900 Pavir.2KG293600 Pavir.2NG405100 Pavir.9KG050800
Pavir.J625700 Pavir.2KG145100 Pavir.8NG250200 Pavir.7KG416100 Pavir.4KG330000 Pavir.5KG060600 Pavir.7NG088000 Pavir.4NG256800 Pavir.5NG111800 Pavir.1NG418500 Pavir.9NG052900 Pavir.7NG393300 Pavir.3KG454100 Pavir.9NG229100 Pavir.2NG555500 Pavir.6KG290900 Pavir.1NG012400 Pavir.2NG051400 Pavir.J261700 Pavir.1KG177600 Pavir.5KG702800 Pavir.2NG533500 Pavir.2KG386600 Pavir.6KG247900 Pavir.3KG416000
Pavir.5KG426100 Pavir.6NG090000 Pavir.6NG161700 Pavir.3NG079500 Pavir.J404600 Pavir.8KG365000 Pavir.7NG242500 Pavir.9NG773800 Pavir.2NG597400 Pavir.9NG272000 Pavir.2KG211900 Pavir.4NG073900 Pavir.9KG196800 Pavir.J325800 Pavir.1KG398700 Pavir.1KG418700 Pavir.7NG122700 Pavir.7NG432500 Pavir.9KG086700 Pavir.2KG536100 Pavir.6KG397800 Pavir.2NG485300 Pavir.1KG203100 Pavir.3KG301400 Pavir.4KG122300
Pavir.7KG010300 Pavir.6KG388000 Pavir.J382100 Pavir.2NG324400 Pavir.J582800 Pavir.8KG051800 Pavir.6NG335500 Pavir.8NG022500 Pavir.J008500 Pavir.9KG151400 Pavir.9NG733700 Pavir.2KG165000 Pavir.6NG239400 Pavir.6NG119800 Pavir.8KG114900 Pavir.7KG049900 Pavir.8KG399200 Pavir.3NG298300 Pavir.J590200 Pavir.6NG042600 Pavir.1NG263100 Pavir.7NG117600 Pavir.4KG167100 Pavir.6KG262600 Pavir.3KG326600
Pavir.9NG185500 Pavir.J382400 Pavir.1KG334600 Pavir.2NG275100 Pavir.3NG147000 Pavir.9NG269400 Pavir.6NG052200 Pavir.3KG244100 Pavir.9KG565100 Pavir.1NG181200 Pavir.9KG233000 Pavir.6NG027100 Pavir.6KG346000 Pavir.5KG198800 Pavir.5NG561100 Pavir.7KG073800 Pavir.9KG011500 Pavir.2NG246300 Pavir.2NG202600 Pavir.9KG583100 Pavir.8KG084200 Pavir.4NG274400 Pavir.2KG461300 Pavir.J612600 Pavir.1NG021800
Pavir.7KG375600 Pavir.2KG571600 Pavir.7NG127300 Pavir.3NG289100 Pavir.1KG138500 Pavir.8KG092400 Pavir.4NG269100 Pavir.J780500 Pavir.2KG579100 Pavir.9KG189800 Pavir.9NG028200 Pavir.1KG411500 Pavir.1KG029100 Pavir.3NG239200 Pavir.5KG728500 Pavir.6KG095900 Pavir.3NG060000 Pavir.J555600 Pavir.2KG020400 Pavir.9NG136000 Pavir.J184000 Pavir.1KG178400 Pavir.5NG087300 Pavir.3NG027600 Pavir.9NG220500
Pavir.9NG580900 Pavir.5KG541600 Pavir.J594100 Pavir.4NG020300 Pavir.1NG032400 Pavir.3NG303200 Pavir.9KG427300 Pavir.3KG076900 Pavir.7NG443100 Pavir.2NG173100 Pavir.9NG785600 Pavir.4NG277600 Pavir.3KG538500 Pavir.3NG039900 Pavir.2NG466500 Pavir.9KG116400 Pavir.2NG292100 Pavir.J426800 Pavir.2NG613400 Pavir.9NG687500 Pavir.5KG673400 Pavir.1NG077800 Pavir.9KG513700 Pavir.3KG331700 Pavir.5KG586400
Pavir.9KG564900 Pavir.5NG407000 Pavir.1NG027200 Pavir.2KG261100 Pavir.7NG289600 Pavir.5KG649200 Pavir.9KG242600 Pavir.J663800 Pavir.4NG192900 Pavir.J443800 Pavir.9KG438300 Pavir.4KG253500 Pavir.4KG074300 Pavir.5KG727300 Pavir.1KG530200 Pavir.J527800 Pavir.9NG716900 Pavir.9KG057300 Pavir.9NG734600 Pavir.6NG116300 Pavir.3NG067800 Pavir.9KG020200 Pavir.5NG533800 Pavir.2KG250100 Pavir.9KG444500
Pavir.2NG392100 Pavir.2NG471500 Pavir.6KG035100 Pavir.3NG279400 Pavir.9NG761700 Pavir.9KG646900 Pavir.8NG019600 Pavir.6KG142900 Pavir.3NG059300 Pavir.9NG341100 Pavir.2NG390200 Pavir.2NG037300 Pavir.9NG028300 Pavir.1NG451600 Pavir.6KG011500 Pavir.9NG077100 Pavir.4NG152600 Pavir.J045800 Pavir.2KG105000 Pavir.7KG217200 Pavir.1NG225500 Pavir.5KG478600 Pavir.4KG338200 Pavir.3KG525900 Pavir.1KG412200
Pavir.2KG406800 Pavir.2NG543100 Pavir.3NG063900 Pavir.4NG158200 Pavir.2KG549200 Pavir.9NG666900 Pavir.J649800 Pavir.5KG353000 Pavir.8NG250100 Pavir.5NG525800 Pavir.8KG221100 Pavir.6KG030400 Pavir.2NG400500 Pavir.J627200 Pavir.3KG436400 Pavir.9NG230200 Pavir.7KG107500 Pavir.2KG127600 Pavir.1KG050900 Pavir.5NG095400 Pavir.9NG411000 Pavir.8KG355500 Pavir.8NG109800 Pavir.4NG243700 Pavir.4KG361500
Pavir.9NG449600 Pavir.7NG177500 Pavir.5KG737100 Pavir.5KG696600 Pavir.2NG093900 Pavir.2NG253300 Pavir.4NG048700 Pavir.7NG227200 Pavir.8KG045900 Pavir.4NG083200 Pavir.6NG327100 Pavir.9NG070200 Pavir.3KG531500 Pavir.8KG124700 Pavir.9NG726000 Pavir.1NG062200 Pavir.3NG041200 Pavir.1NG545500 Pavir.7NG321500 Pavir.J269400 Pavir.4NG173900 Pavir.9NG035300 Pavir.3NG275100 Pavir.J186500 Pavir.3KG386400
Pavir.9NG056000 Pavir.1KG495100 Pavir.9KG010500 Pavir.5KG066300 Pavir.1NG128100 Pavir.8KG251400 Pavir.1KG121600 Pavir.7KG173900 Pavir.J063600 Pavir.4KG331100 Pavir.5KG635600 Pavir.7NG322700 Pavir.9NG618700 Pavir.8NG056400 Pavir.3KG463500 Pavir.8KG395800 Pavir.3NG129200 Pavir.J131300 Pavir.9NG661400 Pavir.2NG377700 Pavir.7NG348500 Pavir.4KG040700 Pavir.9KG077900 Pavir.6NG002800 Pavir.7NG040700
Pavir.J075400 Pavir.9NG002800 Pavir.5NG333600 Pavir.1NG037400 Pavir.5NG003300 Pavir.5KG038900 Pavir.5NG591000 Pavir.3KG054500 Pavir.1NG163200 Pavir.J295700 Pavir.5KG653800 Pavir.9NG616800 Pavir.1KG088300 Pavir.9NG084300 Pavir.1KG538100 Pavir.5KG080300 Pavir.5KG325000 Pavir.3NG021000 Pavir.3KG524100 Pavir.6NG318800 Pavir.2KG083800 Pavir.6NG027400 Pavir.J450800 Pavir.4NG192000 Pavir.5NG226300
Pavir.7NG111600 Pavir.8KG055400 Pavir.5KG052300 Pavir.9KG581100 Pavir.1NG455900 Pavir.2KG153800 Pavir.5KG276800 Pavir.8KG337300 Pavir.3NG326700 Pavir.5KG538800 Pavir.J127200 Pavir.2NG125300 Pavir.9NG579600 Pavir.6KG061500 Pavir.7KG149700 Pavir.9NG056400 Pavir.7KG165200 Pavir.5NG072700 Pavir.7KG323900 Pavir.9KG211400 Pavir.4NG052900 Pavir.1KG517700 Pavir.1NG010400 Pavir.J627300 Pavir.J022500
Pavir.4NG070800 Pavir.4NG327500 Pavir.1NG006100 Pavir.4NG316100 Pavir.J324400 Pavir.3NG036000 Pavir.8KG336100 Pavir.9NG596000 Pavir.9KG505600 Pavir.4NG157000 Pavir.6NG263700 Pavir.8NG161700 Pavir.J074300 Pavir.2KG160000 Pavir.9NG283000 Pavir.5KG768700 Pavir.2NG198500 Pavir.5KG309200 Pavir.7KG122500 Pavir.1KG547800 Pavir.4KG084400 Pavir.2KG399600 Pavir.4KG195500 Pavir.5KG551100 Pavir.5NG603000
Pavir.3KG035600 Pavir.3NG059400 Pavir.2NG523000 Pavir.5KG781800 Pavir.9NG142000 Pavir.3KG512700 Pavir.6NG313000 Pavir.5NG312200 Pavir.3KG360200 Pavir.7NG355300 Pavir.6KG022700 Pavir.8KG117300 Pavir.6NG345300 Pavir.9NG358800 Pavir.1KG081100 Pavir.2NG330700 Pavir.4KG390300 Pavir.9NG157400 Pavir.5NG188100 Pavir.3KG013000 Pavir.6KG148900 Pavir.1NG412100 Pavir.J771700 Pavir.1NG231500 Pavir.9NG420400
Pavir.5NG238100 Pavir.7KG348000 Pavir.2KG087100 Pavir.5NG032700 Pavir.9KG079600 Pavir.7NG115400 Pavir.4NG087100 Pavir.J125300 Pavir.1NG095200 Pavir.3KG260700 Pavir.3NG250700 Pavir.9NG750600 Pavir.9NG049900 Pavir.5KG011400 Pavir.2NG579700 Pavir.3NG135900 Pavir.4KG390900 Pavir.7KG260000 Pavir.3NG121200 Pavir.3NG230400 Pavir.5NG483600 Pavir.4NG201900 Pavir.7KG333500 Pavir.2KG066600 Pavir.4KG375700
Pavir.2NG213500 Pavir.J044800 Pavir.J704700 Pavir.9NG231900 Pavir.9NG212000 Pavir.2KG424800 Pavir.1KG160100 Pavir.1KG291200 Pavir.6NG328200 Pavir.1KG044400 Pavir.5NG229300 Pavir.5NG035800 Pavir.5NG470400 Pavir.9NG550000 Pavir.9NG158400 Pavir.1KG100300 Pavir.5NG552800 Pavir.6KG053000 Pavir.1NG399400 Pavir.1NG071100 Pavir.1KG545400 Pavir.7KG284400 Pavir.5NG297700 Pavir.J533100 Pavir.2NG055200
Pavir.1KG007800 Pavir.5NG314100 Pavir.5KG272400 Pavir.J594300 Pavir.4KG381300 Pavir.J749200 Pavir.3KG503200 Pavir.J556500 Pavir.2KG371600 Pavir.5NG291600 Pavir.8KG023200 Pavir.2KG379600 Pavir.3KG401800 Pavir.4NG043000 Pavir.2KG543400 Pavir.5NG209900 Pavir.2KG155700 Pavir.3KG335700 Pavir.3KG446800 Pavir.2NG323600 Pavir.5NG330600 Pavir.9NG088500 Pavir.2KG486700 Pavir.9KG234000 Pavir.2KG023400
Pavir.6KG212100 Pavir.6KG255800 Pavir.J789400 Pavir.6NG144700 Pavir.9NG367200 Pavir.6NG055800 Pavir.1KG558500 Pavir.9NG406500 Pavir.9NG321900 Pavir.J467800 Pavir.2KG107400 Pavir.5NG454700 Pavir.8NG218100 Pavir.3KG214300 Pavir.7NG301300 Pavir.3KG535400 Pavir.3NG225500 Pavir.9NG406700 Pavir.4NG122300 Pavir.J480500 Pavir.7NG357100 Pavir.1KG242500 Pavir.9KG507300 Pavir.6NG166300 Pavir.9KG497700
Pavir.8KG225800 Pavir.5KG650500 Pavir.1NG503800 Pavir.2NG594000 Pavir.3KG455400 Pavir.J440600 Pavir.6NG154200 Pavir.4KG043100 Pavir.1KG437700 Pavir.9KG502300 Pavir.3NG051600 Pavir.3NG042100 Pavir.6NG052600 Pavir.6KG335100 Pavir.1KG317600 Pavir.2KG504900 Pavir.J707900 Pavir.3KG390200 Pavir.1KG016700 Pavir.3NG187000 Pavir.8KG239600 Pavir.2KG281800 Pavir.3KG263400 Pavir.9NG291000 Pavir.5KG100700
Pavir.J421100 Pavir.3KG576500 Pavir.5NG134700 Pavir.1KG294100 Pavir.8KG259900 Pavir.1KG369900 Pavir.J373800 Pavir.5KG624700 Pavir.1KG083500 Pavir.6NG281600 Pavir.7KG142400 Pavir.9KG478000 Pavir.5KG552600 Pavir.3KG334400 Pavir.9KG595100 Pavir.1NG161000 Pavir.9NG117100 Pavir.2KG476900 Pavir.3KG253200 Pavir.7NG013200 Pavir.8NG267300 Pavir.9KG135700 Pavir.9NG408400 Pavir.6NG263800 Pavir.5KG537200
Pavir.9NG016100 Pavir.8NG011500 Pavir.5KG001300 Pavir.6NG191500 Pavir.8KG341900 Pavir.8KG263800 Pavir.4NG177400 Pavir.1KG285400 Pavir.7KG368700 Pavir.5NG045400 Pavir.5KG537300 Pavir.9KG118400 Pavir.6KG310000 Pavir.5NG315200 Pavir.9NG791900 Pavir.1NG548100 Pavir.9KG538300 Pavir.2NG307100 Pavir.4KG365000 Pavir.9NG634200 Pavir.7NG226100 Pavir.5KG707700 Pavir.3NG059000 Pavir.9NG671700 Pavir.4KG264300
Pavir.8KG096300 Pavir.2NG421600 Pavir.6KG190200 Pavir.J688200 Pavir.5KG618000 Pavir.4KG062100 Pavir.3KG333600 Pavir.6KG316500 Pavir.1NG425800 Pavir.8NG236200 Pavir.6KG118700 Pavir.8KG288600 Pavir.9KG653200 Pavir.5KG241900 Pavir.1KG527200 Pavir.9NG599900 Pavir.8KG004100 Pavir.2KG528900 Pavir.1KG040700 Pavir.2KG054100 Pavir.7NG057300 Pavir.2NG625600 Pavir.4KG363400 Pavir.1NG314800 Pavir.7NG080600
Pavir.8KG371200 Pavir.7NG166700 Pavir.8NG179000 Pavir.1KG335000 Pavir.8NG025300 Pavir.J684100 Pavir.9NG681100 Pavir.7KG317400 Pavir.J164200 Pavir.1KG553300 Pavir.1KG128400 Pavir.6KG248000 Pavir.2KG215000 Pavir.1NG320400 Pavir.5KG341500 Pavir.6KG314400 Pavir.7NG434400 Pavir.3NG035300 Pavir.9NG345400 Pavir.4KG177600 Pavir.4KG115100 Pavir.J153100 Pavir.9KG511300 Pavir.2KG578200 Pavir.5KG090400
Pavir.3KG567800 Pavir.5KG187600 Pavir.6NG017100 Pavir.1KG361900 Pavir.8KG205800 Pavir.5KG585800 Pavir.6KG145500 Pavir.4NG007800 Pavir.J623100 Pavir.5NG586300 Pavir.5KG756600 Pavir.9KG132900 Pavir.6KG291700 Pavir.9NG299300 Pavir.4KG168800 Pavir.6KG248700 Pavir.1NG147300 Pavir.4KG124800 Pavir.1NG323200 Pavir.9NG852700 Pavir.1KG309500 Pavir.1NG510600 Pavir.4KG360000 Pavir.1NG368800 Pavir.2KG528800
Pavir.1KG229800 Pavir.1KG089100 Pavir.5KG394400 Pavir.J745100 Pavir.1NG450500 Pavir.5NG271100 Pavir.9NG748600 Pavir.5KG061900 Pavir.4NG029700 Pavir.5NG048700 Pavir.8NG215600 Pavir.6NG041700 Pavir.5KG244600 Pavir.7KG288200 Pavir.9NG658900 Pavir.7NG301100 Pavir.8NG195900 Pavir.J069600 Pavir.3KG393700 Pavir.3NG072700 Pavir.1NG189100 Pavir.6NG069900 Pavir.9NG497400 Pavir.9NG001900 Pavir.8NG191200
Pavir.7KG373900 Pavir.9NG135500 Pavir.4KG157200 Pavir.5NG464700 Pavir.8KG174400 Pavir.5KG776700 Pavir.1NG382400 Pavir.9KG411800 Pavir.J040300 Pavir.8KG000900 Pavir.5NG564400 Pavir.9NG799800 Pavir.9NG321100 Pavir.1KG399000 Pavir.2KG414800 Pavir.9KG131800 Pavir.3KG170400 Pavir.9KG456000 Pavir.2NG065600 Pavir.2KG151700 Pavir.9KG204400 Pavir.6NG078400 Pavir.3KG101200 Pavir.J152700 Pavir.2KG316400
Pavir.6NG104800 Pavir.7NG110900 Pavir.6KG330000 Pavir.4NG210900 Pavir.8NG109000 Pavir.J387000 Pavir.J572600 Pavir.9KG599100 Pavir.J009200 Pavir.5NG552000 Pavir.6KG184300 Pavir.8KG345600 Pavir.8NG262100 Pavir.9NG775900 Pavir.3KG301700 Pavir.1NG208600 Pavir.7NG330100 Pavir.1NG149200 Pavir.3NG287700 Pavir.9NG543600 Pavir.4KG337800 Pavir.5KG268400 Pavir.5NG329500 Pavir.4NG104000 Pavir.3NG127200
Pavir.5NG132000 Pavir.7NG153000 Pavir.9NG283500 Pavir.7KG241900 Pavir.9NG542500 Pavir.9NG622600 Pavir.9KG352900 Pavir.2KG356400 Pavir.8NG231000 Pavir.5NG190100 Pavir.9NG709300 Pavir.2KG495500 Pavir.2NG580500 Pavir.8NG054900 Pavir.4KG162000 Pavir.5NG030200 Pavir.9NG814400 Pavir.8KG028700 Pavir.9NG694900 Pavir.9NG491400 Pavir.3NG045500 Pavir.4NG290300 Pavir.2KG213800 Pavir.9NG070900 Pavir.3NG169200
